Thyroid hormone biosynthesis in Perca fluviatilis

Class: Hormone biosynthesis. Proteins placed by automatic annotation (unreviewed entries).

Member: NAD(P)H oxidase (H2O2-forming) (EC 1.6.3.1). Genes: PFLUV_G00099100 (A0A6A5EXD7)
  NADH + O2 + H(+) = H2O2 + NAD(+) [RHEA:11264]
  NADPH + O2 + H(+) = H2O2 + NADP(+) [RHEA:11260]
